NAD(+) biosynthesis in Geodermatophilus nigrescens

Class: Cofactor biosynthesis. Proteins placed by automatic annotation (unreviewed entries).

Sub-pathway: iminoaspartate from L-aspartate (oxidase route)
Step 1 of 1: L-aspartate oxidase (EC 1.4.3.16). Genes: SAMN05444351_0468 (A0A1M5DNM6)
  L-aspartate + O2 = iminosuccinate + H2O2 [RHEA:25876]

Sub-pathway: nicotinate D-ribonucleotide from nicotinate
Step 1 of 1: nicotinate phosphoribosyltransferase (EC 6.3.4.21). Genes: SAMN05444351_1089 (A0A1M5F621)
  5-phospho-alpha-D-ribose 1-diphosphate + nicotinate + ATP + H2O = nicotinate beta-D-ribonucleotide + ADP + phosphate + diphosphate [RHEA:36163]

Sub-pathway: quinolinate from L-kynurenine
Step 2 of 3: kynureninase (EC 3.7.1.3). Genes: kynU (SAMN05444351_1210, A0A1M5FFY6)
  3-hydroxy-L-kynurenine + H2O = 3-hydroxyanthranilate + L-alanine + H(+) [RHEA:25143]
  L-kynurenine + H2O = anthranilate + L-alanine + H(+) [RHEA:16813]

Sub-pathway: nicotinate D-ribonucleotide from quinolinate
Step 1 of 1: nicotinate-nucleotide diphosphorylase (carboxylating) (EC 2.4.2.19). Genes: SAMN05444351_0469 (A0A1M5DNV3)
  nicotinate beta-D-ribonucleotide + CO2 + diphosphate = quinolinate + 5-phospho-alpha-D-ribose 1-diphosphate + 2 H(+) [RHEA:12733]

Sub-pathway: deamido-NAD(+) from nicotinate D-ribonucleotide
Step 1 of 1: nicotinate-nucleotide adenylyltransferase (EC 2.7.7.18). Genes: nadD (SAMN05444351_1272, A0A1M5FKS2)
  nicotinate beta-D-ribonucleotide + ATP + H(+) = deamido-NAD(+) + diphosphate [RHEA:22860]

Sub-pathway: NAD(+) from deamido-NAD(+) (L-Gln route)
Step 1 of 1: NAD(+) synthase (glutamine-hydrolyzing) (EC 6.3.5.1). Genes: nadE (SAMN05444351_4161, A0A1M5QRS5)
  deamido-NAD(+) + L-glutamine + ATP + H2O = L-glutamate + AMP + diphosphate + NAD(+) + H(+) [RHEA:24384]

Not placed at a step:
Other members. Genes: SAMN05444351_1511 (A0A1M5G1R0)
